# Arginine biosynthesis - Nitrosopumilus ureiphilus
KEGG pathway nue00220
Organism: Nitrosopumilus ureiphilus (Prokaryotes > Archaea > Nitrososphaerota > Nitrosopumilus)
Derived from the reference map by orthology, which does not show that the pathway is active here.
Class: Metabolism > Amino acid metabolism

Arginine biosynthesis, ornithine => arginine (module M00844, complete in this genome):
Step 1: Carbamoyl phosphate + L-Ornithine => L-Citrulline. Carbamoyl phosphate + L-Ornithine <=> Orthophosphate + L-Citrulline (R01398, EC 2.1.3.3). Catalysed by ornithine carbamoyltransferase: argF (C5F50_02830).
Step 2: L-Citrulline + L-Aspartate => N-(L-Arginino)succinate. ATP + L-Citrulline + L-Aspartate <=> AMP + Diphosphate + N-(L-Arginino)succinate (R01954, EC 6.3.4.5). Catalysed by argininosuccinate synthase: C5F50_09695.
Step 3: N-(L-Arginino)succinate => L-Arginine + Fumarate. N-(L-Arginino)succinate <=> Fumarate + L-Arginine (R01086, EC 4.3.2.1). Catalysed by argininosuccinate lyase: argH (C5F50_01685).

Ornithine-ammonia cycle (module M00978, partly present):
Step 1: Ammonia => L-Glutamine. ATP + L-Glutamate + Ammonia <=> ADP + Orthophosphate + L-Glutamine (R00253, EC 6.3.1.2). Catalysed by glutamine synthetase: glnA (C5F50_10025), glnA (C5F50_12590).
Step 2: L-Glutamine => Carbamoyl phosphate. 2 ATP + L-Glutamine + HCO3- + H2O <=> 2 ADP + Orthophosphate + L-Glutamate + Carbamoyl phosphate (R00575, EC 6.3.5.5). Catalysed by carbamoyl-phosphate synthase small subunit: C5F50_08185.
Step 3: Carbamoyl phosphate => L-Citrulline. Reaction R01398 (argF), as in step 1 of module M00844.
Step 4: L-Citrulline => N-(L-Arginino)succinate. Reaction R01954 (C5F50_09695), as in step 2 of module M00844.
Step 5: N-(L-Arginino)succinate => L-Arginine. Reaction R01086 (argH), as in step 3 of module M00844.
Step 6: L-Arginine => CO2 + Ammonia. Reaction R13308. No gene is listed for this step.

Ornithine biosynthesis, mediated by LysW, glutamate => ornithine (module M00763, partly present):
Step 1: L-Glutamate => LysW-L-glutamate. Reaction R10929. No gene is listed for this step.
Step 2: LysW-L-glutamate => LysW-L-glutamyl 5-phosphate. LysW-L-glutamate + ATP <=> LysW-L-glutamyl 5-phosphate + ADP (R10930, EC 2.7.2.19). Catalysed by [amino group carrier protein]-L-2-aminoadipate/L-glutamate 6-kinase: argB (C5F50_09715).
Step 3: LysW-L-glutamyl 5-phosphate => LysW-L-glutamate 5-semialdehyde. LysW-L-glutamyl 5-phosphate + NADPH + H+ <=> LysW-L-glutamate 5-semialdehyde + NADP+ + Orthophosphate (R10931, EC 1.2.1.106). Catalysed by [amino group carrier protein]-6-phospho-L-2-aminoadipate/5-phospho-L-glutamate reductase: C5F50_09710.
Step 4: LysW-L-glutamate 5-semialdehyde => LysW-L-ornithine. LysW-L-glutamate 5-semialdehyde + L-Glutamate <=> LysW-L-ornithine + 2-Oxoglutarate (R10932, EC 2.6.1.-). Catalysed by [amino-group carrier protein]-gamma-(L-lysyl/L-ornithyl)-L-glutamate aminotransferase: C5F50_09720.
Step 5: LysW-L-ornithine => L-Ornithine. LysW-L-ornithine + H2O <=> L-Ornithine + alpha-Aminoadipate carrier protein LysW (R10933, EC 3.5.1.132). Catalysed by [amino group carrier protein]-lysine/ornithine hydrolase: C5F50_09745.

Further reactions:
L-Glutamate <=> Ammonia. L-Glutamate + NAD+ + H2O <=> 2-Oxoglutarate + Ammonia + NADH + H+ (R00243, EC 1.4.1.2). Catalysed by glutamate dehydrogenase: C5F50_09820.
L-Glutamine => Ammonia. L-Glutamine + H2O <=> L-Glutamate + Ammonia (R00256, EC 3.5.1.2, 6.3.5.5). Catalysed by carbamoyl-phosphate synthase small subunit: C5F50_08185; phosphoribosylformylglycinamidine synthase subunit PurQ / glutaminase: C5F50_05840.
Urea => Ammonia + HCO3-. Urea + 2 H2O <=> HCO3- + 2 Ammonia (R13420, EC 3.5.1.5). Catalysed by urease subunit alpha: ureC (C5F50_08335); urease subunit beta: C5F50_08340; urease subunit gamma: C5F50_08345.
2-Oxoglutarate => L-Glutamate. L-Aspartate + 2-Oxoglutarate <=> Oxaloacetate + L-Glutamate (R00355, EC 2.6.1.1). Catalysed by aspartate aminotransferase: C5F50_04185, C5F50_06425, C5F50_10600.

Other genes on the map:
C5F50_09700: lysine biosynthesis protein LysW [K05826]
C5F50_09735: lysine biosynthesis protein LysW [K05826]

Modules complete in this genome:
Arginine biosynthesis, ornithine => arginine (M00844)
